Organism: Streptomyces paradoxus. Proteins placed by automatic annotation (unreviewed entries).

Sub-pathway: iminoaspartate from L-aspartate (oxidase route)
Step 1 of 1: L-aspartate oxidase (EC 1.4.3.16). Genes: HNR57_003491 (A0A7W9TCG4)
  L-aspartate + O2 = iminosuccinate + H2O2 [RHEA:25876]

Sub-pathway: nicotinate D-ribonucleotide from nicotinate
Step 1 of 1: nicotinate phosphoribosyltransferase (EC 6.3.4.21). Genes: HNR57_001829 (A0A7W9T9B0)
  5-phospho-alpha-D-ribose 1-diphosphate + nicotinate + ATP + H2O = nicotinate beta-D-ribonucleotide + ADP + phosphate + diphosphate [RHEA:36163]

Sub-pathway: quinolinate from L-kynurenine
Step 2 of 3: kynureninase (EC 3.7.1.3). Genes: kynU (HNR57_003346, A0A7W9TCF4)
  3-hydroxy-L-kynurenine + H2O = 3-hydroxyanthranilate + L-alanine + H(+) [RHEA:25143]
  L-kynurenine + H2O = anthranilate + L-alanine + H(+) [RHEA:16813]

Sub-pathway: quinolinate from iminoaspartate
Step 1 of 1: quinolinate synthase (EC 2.5.1.72). Genes: nadA (HNR57_001017, A0A7W9T6U5)
  iminosuccinate + dihydroxyacetone phosphate = quinolinate + phosphate + 2 H2O + H(+) [RHEA:25888]

Sub-pathway: nicotinate D-ribonucleotide from quinolinate
Step 1 of 1: nicotinate-nucleotide diphosphorylase (carboxylating) (EC 2.4.2.19). Genes: HNR57_003492 (A0A7W9TD82), HNR57_007776 (A0A7W9WLT3)
  nicotinate beta-D-ribonucleotide + CO2 + diphosphate = quinolinate + 5-phospho-alpha-D-ribose 1-diphosphate + 2 H(+) [RHEA:12733]

Sub-pathway: deamido-NAD(+) from nicotinate D-ribonucleotide
Step 1 of 1: nicotinate-nucleotide adenylyltransferase (EC 2.7.7.18). Genes: nadD (HNR57_001482, A0A7W9T7P4)
  nicotinate beta-D-ribonucleotide + ATP + H(+) = deamido-NAD(+) + diphosphate [RHEA:22860]

Sub-pathway: NAD(+) from deamido-NAD(+) (L-Gln route)
Step 1 of 1: NAD(+) synthase (glutamine-hydrolyzing) (EC 6.3.5.1). Genes: nadE (HNR57_001093, A0A7W9T6Y6)
  deamido-NAD(+) + L-glutamine + ATP + H2O = L-glutamate + AMP + diphosphate + NAD(+) + H(+) [RHEA:24384]

Pathway: NAD(+) biosynthesis (cofactor biosynthesis) in Streptomyces paradoxus.
